Phosphonate and phosphinate metabolism - Sphingobacterium spiritivorum
KEGG pathway sspi00440
Organism: Sphingobacterium spiritivorum (Prokaryotes > Bacteria > Bacteroidota > Sphingobacterium)
Projected from a reference pathway through KEGG orthologs, so not all of it need apply to this organism.
Class: Metabolism > Metabolism of other amino acids

Natural products containing carbon-phosphorous bonds, so-called C-P compounds, are derivatives of phosphonate and phosphinate with substitution of alkyl group for hydrogen of phosphorus-hydrogen bonds. C-P compounds have been found in many organisms, but only protists and bacteria, mostly Actinobacteria, have biosynthetic capacity. A common reaction in the biosynthetic pathway is C-P bond forming reaction from phosphoenolpyruvate (PEP) to phosphonopyruvate (PnPy) catalyzed by PEP phosphomutase. 2-Aminoethylphosphonate (AEP) is the most abundant C-P compound in the natural world. AEP derivatives include phosphonoprotein, phosphonoglycan, and phosphonolipid. Other known C-P compounds are bioactive substances used in medicine (antibiotics) and agriculture (herbicide) such as fosfomycin, FR-33289, rhizocticin, and bialaphos.

Reactions
alpha-D-Ribose 1,2-cyclic phosphate 5-phosphate => D-Ribose 1,5-bisphosphate. alpha-D-Ribose 1,2-cyclic phosphate 5-phosphate + H2O <=> D-Ribose 1,5-bisphosphate (R10205, EC 3.1.4.55). Catalysed by phosphoribosyl 1,2-cyclic phosphate phosphodiesterase: I6J01_16035.
N-Monomethyl-2-aminoethylphosphonate => Phosphonoacetaldehyde. N-Monomethyl-2-aminoethylphosphonate + Oxygen + H2O <=> Phosphonoacetaldehyde + Methylamine + Hydrogen peroxide (R13384, EC 1.5.3.27). Catalysed by 2-(methylaminoethyl)phosphonate oxidase: I6J01_14285.
2-Aminoethylphosphonate => Phosphonoacetaldehyde. 2-Aminoethylphosphonate + Oxygen + H2O <=> Phosphonoacetaldehyde + Ammonia + Hydrogen peroxide (R13389, EC 1.5.3.27). Catalysed by 2-(methylaminoethyl)phosphonate oxidase: I6J01_14285.
